Organism: Fusarium venenatum. Proteins placed by automatic annotation (unreviewed entries).

Member: glutamate synthase (NADH) (EC 1.4.1.14). Genes: A0A2L2TPA0
  2 L-glutamate + NAD(+) = L-glutamine + 2-oxoglutarate + NADH + H(+) [RHEA:13753]

Pathway: nitrogen metabolism (energy metabolism) in Fusarium venenatum.
